Organism: Gracilibacillus kekensis. Proteins placed by automatic annotation (unreviewed entries).

Sub-pathway: S-methyl-5-thio-alpha-D-ribose 1-phosphate from S-methyl-5'-thioadenosine (hydrolase route)
Step 1 of 2: adenosylhomocysteine nucleosidase (EC 3.2.2.9); methylthioadenosine nucleosidase (EC 3.2.2.16). Genes: mtnN (SAMN05216179_1884, A0A1M7P2E8)
  S-methyl-5'-thioadenosine + H2O = 5-(methylsulfanyl)-D-ribose + adenine [RHEA:13617]
  S-adenosyl-L-homocysteine + H2O = S-(5-deoxy-D-ribos-5-yl)-L-homocysteine + adenine [RHEA:17805]
  5'-deoxyadenosine + H2O = 5-deoxy-D-ribose + adenine [RHEA:29859]

Sub-pathway: L-methionine from S-methyl-5-thio-alpha-D-ribose 1-phosphate
Step 1 of 6: S-methyl-5-thioribose-1-phosphate isomerase (EC 5.3.1.23). Genes: mtnA (SAMN05216179_3647, A0A1M7QVC4)
  5-(methylsulfanyl)-alpha-D-ribose 1-phosphate = 5-(methylsulfanyl)-D-ribulose 1-phosphate [RHEA:19989]

Pathway: L-methionine biosynthesis via salvage pathway (amino-acid biosynthesis) in Gracilibacillus kekensis.
